Organism: Bipolaris sorokiniana ND90Pr. Proteins placed by automatic annotation (unreviewed entries).

Sub-pathway: isopentenyl diphosphate from (R)-mevalonate
Step 1 of 3: mevalonate kinase (EC 2.7.1.36). Genes: COCSADRAFT_38688 (M2S3W8)
  (R)-mevalonate + ATP = (R)-5-phosphomevalonate + ADP + H(+) [RHEA:17065]
Step 2 of 3: phosphomevalonate kinase (EC 2.7.4.2). Genes: COCSADRAFT_96876 (M2SXT1)
  (R)-5-phosphomevalonate + ATP = (R)-5-diphosphomevalonate + ADP [RHEA:16341]
Step 3 of 3: diphosphomevalonate decarboxylase (EC 4.1.1.33). Genes: COCSADRAFT_272231 (M2SMI9)
  (R)-5-diphosphomevalonate + ATP = isopentenyl diphosphate + ADP + CO2 + phosphate [RHEA:23732]

Not placed at a step:
Other members. Genes: COCSADRAFT_343283 (M2R3K5)

Pathway: isopentenyl diphosphate biosynthesis via mevalonate pathway (isoprenoid biosynthesis) in Bipolaris sorokiniana ND90Pr.
